eumelanin biosynthesis

Organism: Capsicum annuum
Source: CannuumCyc enzyme list, placed on PMN pathways by enzyme name (computationally predicted pathway/genome database)

Reactions in order:
1. L-dopachrome => 5,6-dihydroxyindole-2-carboxylate (EC 5.3.3.12; DOPACHROME-DELTA-ISOMERASE-RXN)
   enzyme: L-dopachrome tautomerase, encoded by CA10g09020, CA10g13100, CA07g05740
2. 5,6-dihydroxyindole-2-carboxylate + dioxygen + a reduced two electron carrier => indole-5,6-quinone-2-carboxylate + 2 H2O + an oxidized electron carrier (RXN-11406)
   no enzyme is linked to this step in the database
3. H+ + L-dopachrome => 5,6-dihydroxyindole + CO2 (RXN-11403; spontaneous)
4. 5,6-dihydroxyindole + dioxygen + a reduced two electron carrier => indole-5,6-quinone + 2 H2O + an oxidized electron carrier (RXN-11404)
   no enzyme is linked to this step in the database
5. indole-5,6-quinone + indole-5,6-quinone-2-carboxylate + 5,6-dihydroxyindole-2-carboxylate + 5,6-dihydroxyindole => melanochrome (RXN-11408)
   no enzyme is linked to this step in the database
   follows step 2
6. n melanochrome => eumelanin (RXN-11444)
   no enzyme is linked to this step in the database

Genes (3): CA10g09020, CA10g13100, CA07g05740

Identifier: PWY-6498
Synonyms: melanochrome biosynthesis; melanogenesis
Pathway class: Other Biosynthesis
Evidence in the reference record: computational

Summary (from the reference record of this pathway):
Summary from MetaCyc:

Eumelanin is a common type of melanin pigment, which is found in hair and skin. There are two types of eumelanin, black and brown, which differ by their pattern of polymer bonds. A small amount of black eumelanin in the absence of other pigments causes grey hair, while a small amount of brown eumelanin in the absence of other pigments causes yellow (blond) color hair.

Spectroscopic studies of the biosynthesis of eumelanin showed that it takes place in three chromophoric phases. The first phase corresponds to the formation of the red pigment L-dopachrome (λmax 475 nm) (see L-dopa and L-dopachrome biosynthesis). The second phase corresponds to a purple intermediate, which was designated melanochrome, with a broad absorption maximum at 540 nm, and the third phase is characterized by a general absorption due to eumelanin.

The oxidation of L-dopachrome to melanochrome occurs spontaneously in vitro but has been shown to be under enzymatic control in vivo. L-dopachrome is converted into two compounds - a spontaneous decarboxylation to 5,6-dihydroxyindole, and an enzymatic tautomerization to 5,6-dihydroxyindole-2-carboxylate [PMID 4031539]. Both of these products are then oxidized to quinones, which are polymerized to form melanochrome and eventually eumelanin.

In vertebrates, the pathway involves the activities of three related proteins, all members of the tyrosinase gene family: tyrosinase (HS01248), tyrosinase-related protein 1 (G-11989) and tyrosinase-related protein 2 (G-11991).

The enzymatic activities of tyrosinase and tyrosinase-related protein 2 (L-dopachrome tautomerase) are well established. Tyrosinase is the initial, rate-limiting enzyme of melanogenesis, catalyzing the first two steps from L-tyrosine via L-dopa to dopaquinone, which goes through a series of spontaneous reactions yielding L-dopachrome (see L-dopa and L-dopachrome biosynthesis). Subsequently, the G-11991-encoded L-dopachrome tautomerase converts L-dopachrome into 5,6-dihydroxyindole-2-carboxylate (DHICA).

The role of the third family member, G-11989, is less clear. Despite its structural similarity to Tyr and Dct, the enzymatic function of Tyrp1 is controversial and might be species-specific [PMID 11775055]. A MONOMER-15620 (DHICA oxidase) activity has been demonstrated for the murine G-11989 protein [PMID 8027058, 7813420, 7855068], but in humans HS01248 and not TYRP1 performs this function [PMID 9758418, 11171088]. As Tyr and Tyrp1 are part of the ‘melanogenic complex’ and are known to form heterodimers, it is possible that the main function of human Tyrp1 is to stabilize tyrosinase [PMID 7787879, 9822646, 18042623].

The two products of L-dopachrome oxidation, indole-5,6-quinone and indole-5,6-quinone-2-carboxylate, polymerize to form a mixture of different dimers and trimers, known under the name melanochrome. The polymerization can be induced by the presence of certain metal ions such as Ni2+ or Zn2+, but could also be catalyzed enzymatically by tyrosinase or by peroxidases. Different routes were shown to result in the formation of different compounds. For example, studies using 5,6-dihydroxyindole as substrate found that the predominant product was the 2-2'-linked dimer 2-(5,6-dihydroxy-1H-indol-2-yl)-1H-indole-5,6-diol when metal ions were added, but the 2-4'-linked dimer 2-(5,6-dihydroxy-1H-indol-4-yl)-1H-indole-5,6-diol when tyrosinase was added. When peroxidase was added to the reaction, the 2-4'-linked dimer was still formed, but a third product, the 2-7'-linked dimer 2-(5,6-dihydroxy-1H-indol-7-yl)-1H-indole-5,6-diol was also present. Similarly, when indole-5,6-quinone-2-carboxylate was used as substrate, the predominant product was the 4-4'-linked dimer 4-(2-carboxylato-5,6-dihydroxy-1H-indol-4-yl)-5,6-dihydroxy-1H-indole-2-carboxylate when metal ions were added, but the 4-7'-linked dimer 7-(2-carboxylato-5,6-dihydroxy-1H-indol-4-yl)-5,6-dihydroxy-1H-indole-2-carboxylate when tyrosinase was added.

Defects in TYR result in various forms of albinism. Mutations in TYRP1 in mice result in brown fur, but mutations in the human gene result in a form of oculocutaneous albinism (OCA3).
